Pathway: Pyrimidine metabolism - Coenobita brevimanus (land hermit crab)
KEGG pathway cbrm00240
Organism: Coenobita brevimanus (land hermit crab)
Genes are placed on KEGG's reference pathway by orthology. The organism may not use every step.
Only part of this genome's gene assignments is listed here.
Class: Metabolism > Nucleotide metabolism

Reactions:
  L-Glutamine => Carbamoyl phosphate. 2 ATP + L-Glutamine + HCO3- + H2O <=> 2 ADP + Orthophosphate + L-Glutamate + Carbamoyl phosphate (R00575, EC 6.3.5.5). Catalysed by carbamoyl-phosphate synthase / aspartate carbamoyltransferase / dihydroorotase: r (145407997).
  Carbamoyl phosphate => N-Carbamoyl-L-aspartate. Carbamoyl phosphate + L-Aspartate <=> Orthophosphate + N-Carbamoyl-L-aspartate (R01397, EC 2.1.3.2). Catalysed by carbamoyl-phosphate synthase / aspartate carbamoyltransferase / dihydroorotase: r.
  N-Carbamoyl-L-aspartate <=> (S)-Dihydroorotate. (S)-Dihydroorotate + H2O <=> N-Carbamoyl-L-aspartate (R01993, EC 3.5.2.3). Catalysed by carbamoyl-phosphate synthase / aspartate carbamoyltransferase / dihydroorotase: r.
  UMP => Uridine. UMP + H2O <=> Uridine + Orthophosphate (R00963, EC 3.1.3.5). Catalysed by 5'-nucleotidase: 145394037, Nt5b (145399227).
  Uridine <=> Uracil. Uridine + Orthophosphate <=> Uracil + alpha-D-Ribose 1-phosphate (R01876, EC 2.4.2.3). Catalysed by uridine phosphorylase: 145392200.
  dUMP => Deoxyuridine. dUMP + H2O <=> Deoxyuridine + Orthophosphate (R02102, EC 3.1.3.5). Catalysed by 5'-nucleotidase: 145394037, Nt5b.
  Deoxyuridine <=> Uracil. Deoxyuridine + Orthophosphate <=> Uracil + 2-Deoxy-D-ribose 1-phosphate (R02484, EC 2.4.2.3). Catalysed by uridine phosphorylase: 145392200.
  dTMP => Thymidine. dTMP + H2O <=> Thymidine + Orthophosphate (R01569, EC 3.1.3.5). Catalysed by 5'-nucleotidase: 145394037, Nt5b.
  CMP => Cytidine. CMP + H2O <=> Cytidine + Orthophosphate (R00511, EC 3.1.3.5). Catalysed by 5'-nucleotidase: 145394037, Nt5b.
  dCMP => Deoxycytidine. dCMP + H2O <=> Deoxycytidine + Orthophosphate (R01664, EC 3.1.3.5). Catalysed by 5'-nucleotidase: 145394037, Nt5b.
